Agmatine biosynthesis in Oceanospirillum linum

Class: Amine and polyamine biosynthesis. Proteins placed by automatic annotation (unreviewed entries).

Sub-pathway: agmatine from L-arginine
Step 1 of 1: arginine decarboxylase (EC 4.1.1.19). Genes: speA (BTA35_0214280, A0A1T1H8U6)
  L-arginine + H(+) = agmatine + CO2 [RHEA:17641]
